Cyanoamino acid metabolism - Conexibacter woesei
KEGG pathway cwo00460
Organism: Conexibacter woesei (Prokaryotes > Bacteria > Actinomycetota > Conexibacter)
Derived from the reference map by orthology, which does not show that the pathway is active here.
Class: Metabolism > Metabolism of other amino acids

[Reactions]
* Formamide => Ammonia. Formamide + H2O <=> Formate + Ammonia (R00524, EC 3.5.1.49). Catalysed by formamidase: Cwoe_3284.
* alpha-Aminopropiononitrile => Alanine. alpha-Aminopropiononitrile + 2 H2O <=> Alanine + Ammonia (R03542, EC 3.5.5.1). Catalysed by nitrilase: Cwoe_3879, Cwoe_3890.
* gamma-Amino-gamma-cyanobutanoate => Glutamate. gamma-Amino-gamma-cyanobutanoate + 2 H2O <=> Glutamate + Ammonia (R01887, EC 3.5.5.1). Catalysed by nitrilase: Cwoe_3879, Cwoe_3890.
* L-Asparagine => L-Aspartate. L-Asparagine + H2O <=> L-Aspartate + Ammonia (R00485, EC 3.5.1.1). Catalysed by L-asparaginase: Cwoe_0189, Cwoe_0192.
* 3-Cyano-L-alanine => gamma-Glutamyl-beta-cyanoalanine. 3-Cyano-L-alanine + L-Glutamate <=> gamma-Glutamyl-beta-cyanoalanine + H2O (R03970, EC 2.3.2.2). Catalysed by gamma-glutamyltranspeptidase / glutathione hydrolase: Cwoe_4666, Cwoe_2757.
* 3-Aminopropiononitrile => gamma-Glutamyl-beta-aminopropiononitrile. 3-Aminopropiononitrile + L-Glutamate <=> gamma-Glutamyl-beta-aminopropiononitrile + H2O (R03971, EC 2.3.2.2). Catalysed by gamma-glutamyltranspeptidase / glutathione hydrolase: Cwoe_4666, Cwoe_2757.
* Dhurrin => (S)-4-Hydroxymandelonitrile. Dhurrin + H2O <=> (S)-4-Hydroxymandelonitrile + beta-D-Glucose (R10035, EC 3.2.1.21). Catalysed by beta-glucosidase: Cwoe_5411; beta-glucosidase: Cwoe_4282.
* Glycine <=> L-Serine. 5,10-Methylenetetrahydrofolate + Glycine + H2O <=> Tetrahydrofolate + L-Serine (R00945, EC 2.1.2.1). Catalysed by glycine hydroxymethyltransferase: Cwoe_4629.
* Prunasin => Mandelonitrile. Prunasin + H2O <=> Mandelonitrile + D-Glucose (R02558, EC 3.2.1.21). Catalysed by beta-glucosidase: Cwoe_5411; beta-glucosidase: Cwoe_4282.
* Amygdalin => Prunasin. Prunasin + D-Glucose <=> Amygdalin + H2O (R02985, EC 3.2.1.21). Catalysed by beta-glucosidase: Cwoe_5411; beta-glucosidase: Cwoe_4282.
* Lotaustralin => (2R)-2-Hydroxy-2-methylbutanenitrile. Lotaustralin + H2O <=> (2R)-2-Hydroxy-2-methylbutanenitrile + beta-D-Glucose (R10039, EC 3.2.1.21). Catalysed by beta-glucosidase: Cwoe_5411; beta-glucosidase: Cwoe_4282.
* Linamarin => Acetone cyanohydrin. Linamarin + H2O <=> Acetone cyanohydrin + beta-D-Glucose (R10040, EC 3.2.1.21). Catalysed by beta-glucosidase: Cwoe_5411; beta-glucosidase: Cwoe_4282.
